ATP-driven transport in Erwinia oleae DAPP PG531
Subsystem of EMBL GEMs Erwinia oleae DAPP PG531, a genome-scale metabolic model of Erwinia oleae DAPP PG531. It holds 3 reactions and 13 genes.
The model file names no subsystems; reactions are grouped by the subsystem or pathway that their identifiers have in BiGG, VMH, KEGG or MetaCyc, so a group may be only a fragment of its pathway.

- ATP [cytosol] + H2O [cytosol] + L-Arginine [extracellular space] -> ADP [cytosol] + L-Arginine [cytosol] + H+ [cytosol] + Phosphate [cytosol]. L-arginine transport via ABC system (EC 3.6.3.21), encoded by (WP_034913733.1 and WP_034945583.1 and WP_034945588.1 and WP_034945593.1) or (WP_034916136.1 and WP_034944398.1 and WP_034944400.1 and WP_034944403.1).
- ATP [cytosol] + H2O [cytosol] + L-Lysine [extracellular space] -> ADP [cytosol] + H+ [cytosol] + L-Lysine [cytosol] + Phosphate [cytosol]. L-lysine transport via ABC system (EC 3.6.3.21), encoded by WP_034916136.1 and WP_034944398.1 and WP_034944400.1 and WP_034944403.1.
- ATP [cytosol] + H2O [cytosol] + L-Threonine [extracellular space] -> ADP [cytosol] + H+ [cytosol] + Phosphate [cytosol] + L-Threonine [cytosol]. L-threonine transport via ABC system, encoded by WP_034917703.1 and WP_034917708.1 and WP_034945008.1 and WP_034945011.1 and WP_034945014.1.